A KEGG organism pathway
Organism: Anopheles coustani (Eukaryotes > Animals > Insects > Diptera)
The steps and any description are KEGG's general ones. This genome's genes are matched to them by orthology.
Only part of this genome's gene assignments is listed here.

Reaction sequence 1 (genes listed for only part of it)
Step 1: D-Ribulose 1,5-bisphosphate => 2-Phosphoglycolate + 3-Phospho-D-glycerate. Reaction R03140.
Step 2: 2-Phosphoglycolate => Glycolate. 2-Phosphoglycolate + H2O <=> Glycolate + Orthophosphate (R01334, EC 3.1.3.18). Catalysed by phosphoglycolate phosphatase: 131259936.
Step 3: Glycolate + Oxygen <=> Glyoxylate + Hydrogen peroxide. Reaction R00475.
Step 4: Hydrogen peroxide => Oxygen. 2 Hydrogen peroxide <=> Oxygen + 2 H2O (R00009, EC 1.11.1.6). Catalysed by catalase: 131266340.
Step 5: From the product of step 3: Glyoxylate + L-Glutamate => 2-Oxoglutarate + Glycine. Glycine + 2-Oxoglutarate <=> Glyoxylate + L-Glutamate (R00372, EC 2.6.1.44). Catalysed by alanine-glyoxylate transaminase / (R)-3-amino-2-methylpropionate-pyruvate transaminase: 131270596; alanine-glyoxylate transaminase / serine-glyoxylate transaminase / serine-pyruvate transaminase: 131271236.
Alternative to step 5: Glyoxylate => Glycine. L-Alanine + Glyoxylate <=> Pyruvate + Glycine (R00369, EC 2.6.1.44). Catalysed by alanine-glyoxylate transaminase / (R)-3-amino-2-methylpropionate-pyruvate transaminase: 131270596; alanine-glyoxylate transaminase / serine-glyoxylate transaminase / serine-pyruvate transaminase: 131271236.
Step 6: Glycine => L-Serine. 5,10-Methylenetetrahydrofolate + Glycine + H2O <=> Tetrahydrofolate + L-Serine (R00945, EC 2.1.2.1). Catalysed by glycine hydroxymethyltransferase: Shmt (131269798).
Step 7: L-Serine + Glyoxylate <=> Hydroxypyruvate + Glycine (R00588, EC 2.6.1.45). Catalysed by alanine-glyoxylate transaminase / serine-glyoxylate transaminase / serine-pyruvate transaminase: 131271236.
Step 8: Hydroxypyruvate => D-Glycerate. Reaction R01388 or R01392.
Step 9: D-Glycerate => 3-Phospho-D-glycerate. Reaction R01514.
Step 10: From the product of step 7: Glycine => Ammonia. Glycine + Tetrahydrofolate + NAD+ <=> 5,10-Methylenetetrahydrofolate + Ammonia + CO2 + NADH + H+ (R01221, EC 1.4.1.27). Catalysed by glycine cleavage system P protein (glycine dehydrogenase): 131260130; dihydrolipoyl dehydrogenase: 131260065; glycine cleavage system T protein (aminomethyltransferase): 131271869; glycine cleavage system H protein: ppl (131263193).

Further reactions
Acetyl-CoA => Acetoacetyl-CoA. 2 Acetyl-CoA <=> CoA + Acetoacetyl-CoA (R00238, EC 2.3.1.9). Catalysed by acetyl-CoA C-acetyltransferase: Acat1 (131261478).
Acetyl-CoA + Oxaloacetate <=> Citrate. Citrate + CoA <=> Acetyl-CoA + H2O + Oxaloacetate (R00351, EC 2.3.3.1). Catalysed by citrate synthase: kdn (131272543).
(S)-Malate <=> Oxaloacetate. (S)-Malate + NAD+ <=> Oxaloacetate + NADH + H+ (R00342, EC 1.1.1.37). Catalysed by malate dehydrogenase: Mdh1 (131265995); malate dehydrogenase: Mdh2 (131260203).
L-Glutamate => L-Glutamine. ATP + L-Glutamate + Ammonia <=> ADP + Orthophosphate + L-Glutamine (R00253, EC 6.3.1.2). Catalysed by glutamine synthetase: 131266749.
Hydroxypyruvate <=> 2-Hydroxy-3-oxopropanoate (R01394, EC 5.3.1.22). Catalysed by hydroxypyruvate isomerase: Gip (131259640).
D-Glycerate => 2-Phospho-D-glycerate. D-Glycerate + ATP <=> 2-Phospho-D-glycerate + ADP (R08572, EC 2.7.1.165). Catalysed by glycerate 2-kinase: 131263001.
Acetate => Acetyl-CoA. ATP + Acetate + CoA <=> AMP + Diphosphate + Acetyl-CoA (R00235, EC 6.2.1.1). Catalysed by acetyl-CoA synthetase: AcCoAS (131267702).
N-Formylderivatives => Formate. L-Formylkynurenine + H2O <=> Formate + L-Kynurenine (R01959, EC 3.5.1.9). Catalysed by arylformamidase: 131267463.

This pathway is Glyoxylate and dicarboxylate metabolism - Anopheles coustani.
KEGG pathway acos00630
Class: Metabolism > Carbohydrate metabolism

Modules complete in this genome
Glycine cleavage system (M00621)
